EMBL GEMs Phoenicibacter massiliensis Marseille P3241: Methylglyoxal Metabolism
Organism: Phoenicibacter massiliensis Marseille P3241
3 reactions and 3 genes.
The model file names no subsystems; reactions are grouped by the subsystem or pathway that their identifiers have in BiGG, VMH, KEGG or MetaCyc, so a group may be only a fragment of its pathway.

- Dihydroxyacetone phosphate => Methylglyoxal + Phosphate in the cytosol. Methylglyoxal synthase (EC 4.2.3.3), encoded by WP_079536080.1 (can also be spontaneous).
- Reduced glutathione + Methylglyoxal => (R)-S-Lactoylglutathione in the cytosol. Lactoylglutathione lyase (EC 4.4.1.5), encoded by WP_079535959.1.
- H2O + (R)-S-Lactoylglutathione => Reduced glutathione + H+ + D-Lactate in the cytosol. Hydroxyacylglutathione hydrolase (EC 3.1.2.6), encoded by WP_079535286.1.

Genes: WP_079535286.1, WP_079535959.1, WP_079536080.1